Organism: Mus musculus
Category: Metabolite Pathway / Disease
Propagated by homology from SMP0000506

## Description
Hyperornithinemia-hyperammonemia-homocitrullinuria (HHH) syndrome is an autosomal recessive disorder of the urea cycle caused by a defective SLC25A15 gene. SLC25A15 codes for the mitochondrial ornithine carrier (ORC1) which transports ornithine between the cytoplasm and the mitochondrial matrix. This disease is characterized by a large accumulation of homocitrulline in the urine. Symptoms of the disease include mental retardation, spastic paraparesis, and myoclonic seizures associated with hyperornithinemia, hyperammonemia, and homocitrullinemia. Ornithine supplementation and restricted protein intake appear to be useful in the treatment of HHH syndrome.

## Proteins
Nitric oxide synthase, brain (Nos1, Q9Z0J4); Aspartate aminotransferase, cytoplasmic (Got1, P05201); D-amino-acid oxidase (Dao, P18894); Argininosuccinate lyase (Asl, Q91YI0); Pyrroline-5-carboxylate reductase 2 (Pycr2, Q922Q4); Ornithine aminotransferase, mitochondrial (Oat, P29758); Arginase-1 (Arg1, Q61176); Bifunctional glutamate/proline--tRNA ligase (Eprs1, Q8CGC7); Creatine kinase B-type (Ckb, Q04447); Probable arginine--tRNA ligase, mitochondrial (Rars2, Q3U186); Prolyl 4-hydroxylase subunit alpha-3 (P4ha3, Q6W3F0); Argininosuccinate synthase (Ass1, P16460); Proline dehydrogenase 1, mitochondrial (Prodh, Q9WU79); CAD protein (Cad, B2RQC6); Delta-1-pyrroline-5-carboxylate dehydrogenase, mitochondrial (Aldh4a1, Q8CHT0); Guanidinoacetate N-methyltransferase (Gamt, O35969); Glycine amidinotransferase, mitochondrial (Gatm, Q9D964); Glutamate dehydrogenase 1, mitochondrial (Glud1, P26443); Mitochondrial uncoupling protein 3 (Ucp3, P56501); Ornithine carbamoyltransferase, mitochondrial (Otc, P11725)

## Metabolites
1-Pyrroline-2-carboxylic acid; 1-Pyrroline-4-hydroxy-2-carboxylate; 1-Pyrroline-5-carboxylic acid; 4-Hydroxy-2-oxoglutaric acid; 4-Hydroxy-L-glutamic acid; 4-Hydroxyproline; Adenosine diphosphate; Adenosine monophosphate; Adenosine triphosphate; Ammonia; Argininosuccinic acid; Carbamoyl phosphate; Carbon dioxide; Citrulline; Creatine; D-Proline; Fumaric acid; Glycine; Guanidoacetic acid; Hydrogen Ion; Hydrogen peroxide; L-4-Hydroxyglutamate semialdehyde; L-Arginine; L-Aspartic acid; L-Glutamic acid; L-Glutamic γ-semialdehyde; L-Proline; N(omega)-Hydroxyarginine; NAD; NADH; NADP; NADPH; Nitric oxide; Ornithine; Oxalacetic acid; Oxoglutaric acid; Oxygen; Phosphate; Phosphocreatine; Phosphoric acid; Pyrophosphate; Pyrroline hydroxycarboxylic acid; S-Adenosylhomocysteine; S-Adenosylmethionine; Succinic acid; Urea; Water

## Reactions
1. Carbon dioxide + 2 Adenosine triphosphate + Ammonia + Water => Carbamoyl phosphate + Phosphoric acid + 2 Adenosine diphosphate; catalyst: CAD protein (Cad); EC 6.3.4.16; in Mitochondrion
2. Carbamoyl phosphate + Ornithine => Citrulline + Phosphate; catalyst: Ornithine carbamoyltransferase, mitochondrial (Otc); EC 2.1.3.3; in Mitochondrial Matrix
3. Transport: 0 Citrulline [Mitochondrial Matrix] + Ornithine [Cytoplasm] => 0 Citrulline [Cytoplasm] + Ornithine [Mitochondrial Matrix]; transporter: Mitochondrial uncoupling protein 3 (Ucp3)
4. L-Aspartic acid + Citrulline + Adenosine triphosphate => Adenosine monophosphate + Argininosuccinic acid + Pyrophosphate; catalyst: Argininosuccinate synthase (Ass1); EC 6.3.4.5; in Cytoplasm
5. 2 Argininosuccinic acid => Fumaric acid + L-Arginine; catalyst: Argininosuccinate lyase (Asl); EC 4.3.2.1; in Cytoplasm
6. L-Arginine + tRNA(Arg) + Adenosine triphosphate => Adenosine monophosphate + Pyrophosphate + L-Arginyl-tRNA(Arg); catalyst: Probable arginine--tRNA ligase, mitochondrial (Rars2); EC 6.1.1.19; in Mitochondrial Matrix
7. Glycine + L-Arginine <=> Guanidoacetic acid + Ornithine; catalyst: Glycine amidinotransferase, mitochondrial (Gatm); EC 2.1.4.1; in Mitochondrial Matrix
8. Guanidoacetic acid + S-Adenosylmethionine => Creatine + S-Adenosylhomocysteine; catalyst: Guanidinoacetate N-methyltransferase (Gamt); EC 2.1.1.2; in Cytoplasm
9. Creatine + Adenosine triphosphate => Phosphocreatine + Adenosine diphosphate; catalyst: Creatine kinase B-type (Ckb); EC 2.7.3.2; in Cytoplasm
10. L-Arginine + Water => Ornithine + Urea; catalyst: Arginase-1 (Arg1); EC 3.5.3.1; in Cytoplasm
11. 4 Oxygen + 2 L-Arginine + 3 NADPH => 2 Nitric oxide + 3 NADP + 2 N(omega)-Hydroxyarginine + 4 Water; catalyst: Nitric-oxide synthase, brain (Nos1); EC 1.14.13.39; in Cell Membrane
12. Oxoglutaric acid + Ornithine <=> L-Glutamic γ-semialdehyde + L-Glutamic acid; catalyst: Ornithine aminotransferase, mitochondrial (Oat); EC 2.6.1.13; in Mitochondrial Matrix
13. L-Glutamic γ-semialdehyde + Water + NAD => L-Glutamic acid + NADH + Hydrogen Ion; catalyst: Delta-1-pyrroline-5-carboxylate dehydrogenase, mitochondrial (Aldh4a1); EC 1.2.1.88; in Mitochondrial Matrix
14. Water + L-Glutamic acid + NAD => Ammonia + Oxoglutaric acid + NADH; catalyst: Glutamate dehydrogenase 1, mitochondrial (Glud1); EC 1.4.1.3; in Mitochondrial Matrix
15. L-Glutamic γ-semialdehyde <=> 1-Pyrroline-5-carboxylic acid; spontaneous; in Mitochondrial Matrix
16. 1-Pyrroline-5-carboxylic acid <=> L-Proline; catalyst: Proline dehydrogenase 1, mitochondrial (Prodh); EC 1.5.5.2; in Mitochondrial Matrix
17. L-Proline + NAD => 1-Pyrroline-5-carboxylic acid + NADH; catalyst: Pyrroline-5-carboxylate reductase 2 (Pycr2); EC 1.5.1.2; in Cytoplasm
18. 2 Water + 1-Pyrroline-5-carboxylic acid + NAD <=> L-Glutamic acid + NADH; catalyst: Delta-1-pyrroline-5-carboxylate dehydrogenase, mitochondrial (Aldh4a1); in Mitochondrial Matrix
19. L-Proline => D-Proline; in Cytosol
20. D-Proline + Water + Oxygen => 1-Pyrroline-2-carboxylic acid + Hydrogen peroxide + Ammonia; catalyst: D-amino-acid oxidase (Dao); EC 1.4.3.3; in Lysosome
21. Adenosine triphosphate + tRNA(Pro) + L-Proline => Adenosine monophosphate + L-Prolyl-tRNA(Pro) + Pyrophosphate; catalyst: Bifunctional glutamate/proline--tRNA ligase (Eprs1); in Cytoplasm
22. Oxygen + Oxoglutaric acid + L-Proline => 4-Hydroxyproline + Carbon dioxide + Succinic acid; catalyst: Prolyl 4-hydroxylase (P4ha3); EC 1.14.11.2; in Cytoplasm
23. 4-Hydroxyproline + NAD => NADH + Pyrroline hydroxycarboxylic acid; catalyst: Pyrroline-5-carboxylate reductase 2 (Pycr2); EC 1.5.1.2; in Cytoplasm
24. NAD + Water + Pyrroline hydroxycarboxylic acid => 4-Hydroxy-L-glutamic acid + NADPH; catalyst: Delta-1-pyrroline-5-carboxylate dehydrogenase, mitochondrial (Aldh4a1); EC 1.2.1.88; in Mitochondrion
25. 4-Hydroxy-L-glutamic acid <=> L-4-Hydroxyglutamate semialdehyde; catalyst: Proline dehydrogenase 1, mitochondrial (Prodh); EC 1.5.5.2; in Mitochondrion
26. NAD + 4-Hydroxy-L-glutamic acid + Water => NADPH + L-4-Hydroxyglutamate semialdehyde; catalyst: Delta-1-pyrroline-5-carboxylate dehydrogenase, mitochondrial (Aldh4a1); EC 1.2.1.88; in Mitochondrion
27. Oxalacetic acid + 4-Hydroxy-L-glutamic acid => L-Aspartic acid + 4-Hydroxy-2-oxoglutaric acid; catalyst: Aspartate aminotransferase, cytoplasmic (Got1); in Cytosol
28. Pyrroline hydroxycarboxylic acid <=> L-4-Hydroxyglutamate semialdehyde; spontaneous; in Mitochondrion
29. Water + 4-Hydroxyproline + Oxygen => 1-Pyrroline-4-hydroxy-2-carboxylate + Hydrogen peroxide + Ammonia; catalyst: D-amino-acid oxidase (Dao); EC 1.4.3.3; in Lysosome
30. 4-Hydroxyproline <=> Pyrroline hydroxycarboxylic acid; catalyst: Proline dehydrogenase 1, mitochondrial (Prodh); EC 1.5.5.2; in Mitochondrial Matrix

## Linked pathways
D-Arginine and D-Ornithine Metabolism (SMP0000036) via Ornithine, L-Arginine; Alanine Metabolism (SMP0000055) via L-Aspartic acid; Citric Acid Cycle (SMP0000057) via Fumaric acid

## References
PMID 22649802, PMID 1708740, PMID 15489334, PMID 21183079, PMID 16141072, PMID 19468303, PMID 1711373, PMID 1286668, PMID 10192398

Pathway: Hyperornithinemia-Hyperammonemia-Homocitrullinuria [HHH-syndrome] (SMP0120571, PW121827)